Regulon: Lj4g3v0586770 targets (part 1 of 2)
Species: Lotus japonicus
Database: PlantRegMap
Method: promoter scan with the factor's binding motif, no further support

Genes with the motif in their promoter (2727):
Lj0g3v0000289, Lj0g3v0000359, Lj0g3v0001539, Lj0g3v0001829, Lj0g3v0001839, Lj0g3v0002019, Lj0g3v0002249, Lj0g3v0002439, Lj0g3v0002449, Lj0g3v0002549, Lj0g3v0002939, Lj0g3v0002989, Lj0g3v0003029, Lj0g3v0003039, Lj0g3v0003059, Lj0g3v0003499, Lj0g3v0003559, Lj0g3v0003579, Lj0g3v0003589, Lj0g3v0003619, Lj0g3v0003629, Lj0g3v0004399, Lj0g3v0004709, Lj0g3v0004979, Lj0g3v0004989,
Lj0g3v0006369, Lj0g3v0006559, Lj0g3v0006599, Lj0g3v0007369, Lj0g3v0008259, Lj0g3v0008269, Lj0g3v0009079, Lj0g3v0009179, Lj0g3v0009319, Lj0g3v0009469, Lj0g3v0009479, Lj0g3v0009749, Lj0g3v0009769, Lj0g3v0009819, Lj0g3v0009829, Lj0g3v0010329, Lj0g3v0010709, Lj0g3v0011189, Lj0g3v0011209, Lj0g3v0011269, Lj0g3v0011309, Lj0g3v0012229, Lj0g3v0012329, Lj0g3v0012359, Lj0g3v0012519,
Lj0g3v0012799, Lj0g3v0012969, Lj0g3v0013779, Lj0g3v0013829, Lj0g3v0013919, Lj0g3v0014229, Lj0g3v0014319, Lj0g3v0014469, Lj0g3v0014669, Lj0g3v0014689, Lj0g3v0014899, Lj0g3v0015029, Lj0g3v0015169, Lj0g3v0015189, Lj0g3v0015199, Lj0g3v0015479, Lj0g3v0016449, Lj0g3v0016479, Lj0g3v0016619, Lj0g3v0016939, Lj0g3v0017239, Lj0g3v0017309, Lj0g3v0017319, Lj0g3v0018259, Lj0g3v0018919,
Lj0g3v0019329, Lj0g3v0019459, Lj0g3v0019679, Lj0g3v0019819, Lj0g3v0019929, Lj0g3v0020159, Lj0g3v0020199, Lj0g3v0020269, Lj0g3v0020549, Lj0g3v0020859, Lj0g3v0020889, Lj0g3v0021339, Lj0g3v0021409, Lj0g3v0021449, Lj0g3v0022179, Lj0g3v0022499, Lj0g3v0022669, Lj0g3v0022859, Lj0g3v0022879, Lj0g3v0022889, Lj0g3v0022919, Lj0g3v0022989, Lj0g3v0023209, Lj0g3v0023259, Lj0g3v0023269,
Lj0g3v0023589, Lj0g3v0023949, Lj0g3v0023979, Lj0g3v0024009, Lj0g3v0024019, Lj0g3v0024319, Lj0g3v0024769, Lj0g3v0024789, Lj0g3v0024799, Lj0g3v0026929, Lj0g3v0027019, Lj0g3v0032209, Lj0g3v0032659, Lj0g3v0033089, Lj0g3v0033269, Lj0g3v0033659, Lj0g3v0033739, Lj0g3v0034089, Lj0g3v0034389, Lj0g3v0034519, Lj0g3v0034699, Lj0g3v0035349, Lj0g3v0035479, Lj0g3v0035489, Lj0g3v0035499,
Lj0g3v0035819, Lj0g3v0035829, Lj0g3v0036219, Lj0g3v0036259, Lj0g3v0036499, Lj0g3v0037289, Lj0g3v0037949, Lj0g3v0038229, Lj0g3v0039769, Lj0g3v0039819, Lj0g3v0040299, Lj0g3v0040619, Lj0g3v0040899, Lj0g3v0041769, Lj0g3v0041809, Lj0g3v0041829, Lj0g3v0042149, Lj0g3v0042639, Lj0g3v0042809, Lj0g3v0043039, Lj0g3v0043179, Lj0g3v0043429, Lj0g3v0043679, Lj0g3v0043689, Lj0g3v0043879,
Lj0g3v0043979, Lj0g3v0043989, Lj0g3v0045049, Lj0g3v0045419, Lj0g3v0045639, Lj0g3v0045699, Lj0g3v0045719, Lj0g3v0046339, Lj0g3v0046349, Lj0g3v0046569, Lj0g3v0046719, Lj0g3v0047399, Lj0g3v0047649, Lj0g3v0047659, Lj0g3v0047669, Lj0g3v0047679, Lj0g3v0047989, Lj0g3v0048109, Lj0g3v0048279, Lj0g3v0048429, Lj0g3v0048479, Lj0g3v0048609, Lj0g3v0048649, Lj0g3v0048979, Lj0g3v0049239,
Lj0g3v0049469, Lj0g3v0049909, Lj0g3v0050019, Lj0g3v0050469, Lj0g3v0050639, Lj0g3v0055139, Lj0g3v0055279, Lj0g3v0055459, Lj0g3v0055489, Lj0g3v0055499, Lj0g3v0055559, Lj0g3v0056439, Lj0g3v0056449, Lj0g3v0056799, Lj0g3v0057109, Lj0g3v0057119, Lj0g3v0057409, Lj0g3v0057449, Lj0g3v0057649, Lj0g3v0058029, Lj0g3v0058459, Lj0g3v0058639, Lj0g3v0058879, Lj0g3v0058949, Lj0g3v0059209,
Lj0g3v0059309, Lj0g3v0059319, Lj0g3v0059539, Lj0g3v0059819, Lj0g3v0059839, Lj0g3v0060319, Lj0g3v0060469, Lj0g3v0060639, Lj0g3v0060649, Lj0g3v0060829, Lj0g3v0060919, Lj0g3v0060939, Lj0g3v0060989, Lj0g3v0061479, Lj0g3v0061519, Lj0g3v0061609, Lj0g3v0061619, Lj0g3v0063279, Lj0g3v0063929, Lj0g3v0063949, Lj0g3v0063989, Lj0g3v0064049, Lj0g3v0064959, Lj0g3v0065269, Lj0g3v0065489,
Lj0g3v0066339, Lj0g3v0067129, Lj0g3v0067379, Lj0g3v0067459, Lj0g3v0067479, Lj0g3v0067899, Lj0g3v0067949, Lj0g3v0068819, Lj0g3v0069649, Lj0g3v0069659, Lj0g3v0069689, Lj0g3v0070119, Lj0g3v0070239, Lj0g3v0070459, Lj0g3v0070989, Lj0g3v0070999, Lj0g3v0071269, Lj0g3v0071809, Lj0g3v0071949, Lj0g3v0072169, Lj0g3v0073119, Lj0g3v0074139, Lj0g3v0075219, Lj0g3v0075399, Lj0g3v0075409,
Lj0g3v0075429, Lj0g3v0075439, Lj0g3v0075599, Lj0g3v0075719, Lj0g3v0076109, Lj0g3v0076189, Lj0g3v0076419, Lj0g3v0076429, Lj0g3v0076569, Lj0g3v0076699, Lj0g3v0076709, Lj0g3v0076749, Lj0g3v0077129, Lj0g3v0077169, Lj0g3v0077199, Lj0g3v0077219, Lj0g3v0077239, Lj0g3v0077759, Lj0g3v0078509, Lj0g3v0078539, Lj0g3v0078879, Lj0g3v0079029, Lj0g3v0079429, Lj0g3v0079489, Lj0g3v0079559,
Lj0g3v0079569, Lj0g3v0080509, Lj0g3v0081359, Lj0g3v0081439, Lj0g3v0081449, Lj0g3v0081749, Lj0g3v0082069, Lj0g3v0082649, Lj0g3v0082659, Lj0g3v0082679, Lj0g3v0082719, Lj0g3v0082929, Lj0g3v0083309, Lj0g3v0083769, Lj0g3v0084359, Lj0g3v0084739, Lj0g3v0085049, Lj0g3v0085109, Lj0g3v0085139, Lj0g3v0085179, Lj0g3v0085299, Lj0g3v0086269, Lj0g3v0086459, Lj0g3v0086759, Lj0g3v0086929,
Lj0g3v0088319, Lj0g3v0089729, Lj0g3v0090279, Lj0g3v0090769, Lj0g3v0090909, Lj0g3v0091149, Lj0g3v0091189, Lj0g3v0091229, Lj0g3v0092059, Lj0g3v0092119, Lj0g3v0092259, Lj0g3v0092809, Lj0g3v0094369, Lj0g3v0095469, Lj0g3v0095479, Lj0g3v0095589, Lj0g3v0095709, Lj0g3v0096319, Lj0g3v0096529, Lj0g3v0096979, Lj0g3v0097169, Lj0g3v0097639, Lj0g3v0097679, Lj0g3v0097889, Lj0g3v0097909,
Lj0g3v0098169, Lj0g3v0098509, Lj0g3v0098529, Lj0g3v0100829, Lj0g3v0101149, Lj0g3v0101929, Lj0g3v0102239, Lj0g3v0102279, Lj0g3v0102439, Lj0g3v0102679, Lj0g3v0102689, Lj0g3v0102819, Lj0g3v0103009, Lj0g3v0103759, Lj0g3v0103889, Lj0g3v0103919, Lj0g3v0103999, Lj0g3v0104349, Lj0g3v0104589, Lj0g3v0104669, Lj0g3v0105749, Lj0g3v0106149, Lj0g3v0106379, Lj0g3v0107149, Lj0g3v0109429,
Lj0g3v0109439, Lj0g3v0109949, Lj0g3v0110949, Lj0g3v0111249, Lj0g3v0111909, Lj0g3v0111919, Lj0g3v0112299, Lj0g3v0112599, Lj0g3v0112859, Lj0g3v0112899, Lj0g3v0113689, Lj0g3v0113699, Lj0g3v0113949, Lj0g3v0113959, Lj0g3v0114009, Lj0g3v0114219, Lj0g3v0114579, Lj0g3v0114659, Lj0g3v0114709, Lj0g3v0114719, Lj0g3v0114729, Lj0g3v0114769, Lj0g3v0114859, Lj0g3v0114999, Lj0g3v0115569,
Lj0g3v0117049, Lj0g3v0117159, Lj0g3v0117189, Lj0g3v0117679, Lj0g3v0118109, Lj0g3v0118579, Lj0g3v0118619, Lj0g3v0118769, Lj0g3v0118979, Lj0g3v0118999, Lj0g3v0119059, Lj0g3v0119469, Lj0g3v0119689, Lj0g3v0119929, Lj0g3v0119949, Lj0g3v0120189, Lj0g3v0120319, Lj0g3v0120449, Lj0g3v0120819, Lj0g3v0120839, Lj0g3v0121029, Lj0g3v0121039, Lj0g3v0121679, Lj0g3v0121699, Lj0g3v0122019,
Lj0g3v0122379, Lj0g3v0122419, Lj0g3v0123259, Lj0g3v0124089, Lj0g3v0124389, Lj0g3v0124489, Lj0g3v0124499, Lj0g3v0124509, Lj0g3v0124529, Lj0g3v0124799, Lj0g3v0124849, Lj0g3v0124859, Lj0g3v0125019, Lj0g3v0125079, Lj0g3v0126399, Lj0g3v0126489, Lj0g3v0126569, Lj0g3v0126899, Lj0g3v0127039, Lj0g3v0127149, Lj0g3v0127169, Lj0g3v0127679, Lj0g3v0127859, Lj0g3v0127869, Lj0g3v0129579,
Lj0g3v0129589, Lj0g3v0129769, Lj0g3v0130249, Lj0g3v0130669, Lj0g3v0131569, Lj0g3v0132169, Lj0g3v0133609, Lj0g3v0133869, Lj0g3v0134359, Lj0g3v0135539, Lj0g3v0135629, Lj0g3v0136039, Lj0g3v0136579, Lj0g3v0136859, Lj0g3v0137289, Lj0g3v0137979, Lj0g3v0138019, Lj0g3v0139049, Lj0g3v0139179, Lj0g3v0139189, Lj0g3v0139549, Lj0g3v0139779, Lj0g3v0139879, Lj0g3v0140019, Lj0g3v0140059,
Lj0g3v0140339, Lj0g3v0140579, Lj0g3v0140589, Lj0g3v0140619, Lj0g3v0141059, Lj0g3v0141089, Lj0g3v0141759, Lj0g3v0141989, Lj0g3v0142259, Lj0g3v0142779, Lj0g3v0143189, Lj0g3v0143419, Lj0g3v0143519, Lj0g3v0143609, Lj0g3v0143629, Lj0g3v0143709, Lj0g3v0143749, Lj0g3v0143919, Lj0g3v0144449, Lj0g3v0145199, Lj0g3v0146329, Lj0g3v0146439, Lj0g3v0146589, Lj0g3v0147099, Lj0g3v0147699,
Lj0g3v0148149, Lj0g3v0148539, Lj0g3v0148929, Lj0g3v0148969, Lj0g3v0149549, Lj0g3v0149559, Lj0g3v0149959, Lj0g3v0150009, Lj0g3v0150589, Lj0g3v0150769, Lj0g3v0151169, Lj0g3v0151179, Lj0g3v0151649, Lj0g3v0151699, Lj0g3v0152209, Lj0g3v0152249, Lj0g3v0152279, Lj0g3v0152289, Lj0g3v0152339, Lj0g3v0152389, Lj0g3v0152429, Lj0g3v0153229, Lj0g3v0153569, Lj0g3v0153669, Lj0g3v0153689,
Lj0g3v0153949, Lj0g3v0154029, Lj0g3v0154339, Lj0g3v0154529, Lj0g3v0154669, Lj0g3v0154919, Lj0g3v0154929, Lj0g3v0154969, Lj0g3v0155699, Lj0g3v0155929, Lj0g3v0155939, Lj0g3v0156849, Lj0g3v0156859, Lj0g3v0156879, Lj0g3v0157139, Lj0g3v0157239, Lj0g3v0157259, Lj0g3v0157379, Lj0g3v0157409, Lj0g3v0158409, Lj0g3v0158429, Lj0g3v0159069, Lj0g3v0159089, Lj0g3v0160109, Lj0g3v0160229,
Lj0g3v0160889, Lj0g3v0161139, Lj0g3v0161529, Lj0g3v0161689, Lj0g3v0162059, Lj0g3v0162219, Lj0g3v0162229, Lj0g3v0163059, Lj0g3v0163719, Lj0g3v0163979, Lj0g3v0164019, Lj0g3v0165729, Lj0g3v0165759, Lj0g3v0167269, Lj0g3v0167579, Lj0g3v0167759, Lj0g3v0167819, Lj0g3v0168029, Lj0g3v0168459, Lj0g3v0169229, Lj0g3v0169269, Lj0g3v0169389, Lj0g3v0169399, Lj0g3v0169459, Lj0g3v0169469,
Lj0g3v0169869, Lj0g3v0170039, Lj0g3v0171099, Lj0g3v0172379, Lj0g3v0172599, Lj0g3v0172769, Lj0g3v0173319, Lj0g3v0173339, Lj0g3v0173419, Lj0g3v0173539, Lj0g3v0174029, Lj0g3v0174499, Lj0g3v0174829, Lj0g3v0175179, Lj0g3v0175279, Lj0g3v0175489, Lj0g3v0175549, Lj0g3v0175679, Lj0g3v0175769, Lj0g3v0176349, Lj0g3v0176429, Lj0g3v0177549, Lj0g3v0178039, Lj0g3v0178279, Lj0g3v0178979,
Lj0g3v0179469, Lj0g3v0179769, Lj0g3v0179829, Lj0g3v0179979, Lj0g3v0179989, Lj0g3v0180049, Lj0g3v0180139, Lj0g3v0180749, Lj0g3v0181099, Lj0g3v0181289, Lj0g3v0181729, Lj0g3v0182029, Lj0g3v0183699, Lj0g3v0183739, Lj0g3v0183759, Lj0g3v0184059, Lj0g3v0184199, Lj0g3v0185259, Lj0g3v0185329, Lj0g3v0185459, Lj0g3v0185479, Lj0g3v0185749, Lj0g3v0185869, Lj0g3v0186249, Lj0g3v0186419,
Lj0g3v0186669, Lj0g3v0187609, Lj0g3v0187629, Lj0g3v0187639, Lj0g3v0187649, Lj0g3v0187889, Lj0g3v0187909, Lj0g3v0188079, Lj0g3v0188689, Lj0g3v0188759, Lj0g3v0189109, Lj0g3v0189219, Lj0g3v0189369, Lj0g3v0189469, Lj0g3v0189519, Lj0g3v0189529, Lj0g3v0189539, Lj0g3v0189569, Lj0g3v0189779, Lj0g3v0189839, Lj0g3v0189849, Lj0g3v0189969, Lj0g3v0190009, Lj0g3v0190979, Lj0g3v0192099,
Lj0g3v0192259, Lj0g3v0192659, Lj0g3v0193079, Lj0g3v0193089, Lj0g3v0193539, Lj0g3v0193629, Lj0g3v0193639, Lj0g3v0193819, Lj0g3v0194189, Lj0g3v0194409, Lj0g3v0194469, Lj0g3v0194659, Lj0g3v0194719, Lj0g3v0194779, Lj0g3v0195669, Lj0g3v0195679, Lj0g3v0196249, Lj0g3v0196599, Lj0g3v0196779, Lj0g3v0197349, Lj0g3v0197379, Lj0g3v0197729, Lj0g3v0197849, Lj0g3v0198009, Lj0g3v0198019,
Lj0g3v0198059, Lj0g3v0198269, Lj0g3v0198479, Lj0g3v0198709, Lj0g3v0199359, Lj0g3v0199509, Lj0g3v0199889, Lj0g3v0199959, Lj0g3v0200019, Lj0g3v0200959, Lj0g3v0201139, Lj0g3v0201159, Lj0g3v0201419, Lj0g3v0201679, Lj0g3v0201749, Lj0g3v0202019, Lj0g3v0202389, Lj0g3v0202879, Lj0g3v0204419, Lj0g3v0205439, Lj0g3v0205609, Lj0g3v0205619, Lj0g3v0205649, Lj0g3v0205829, Lj0g3v0206159,
Lj0g3v0206419, Lj0g3v0206549, Lj0g3v0206559, Lj0g3v0206819, Lj0g3v0207639, Lj0g3v0207689, Lj0g3v0207699, Lj0g3v0207729, Lj0g3v0207839, Lj0g3v0208419, Lj0g3v0208529, Lj0g3v0208719, Lj0g3v0209039, Lj0g3v0209259, Lj0g3v0209409, Lj0g3v0209469, Lj0g3v0209509, Lj0g3v0209769, Lj0g3v0210299, Lj0g3v0210439, Lj0g3v0210589, Lj0g3v0211829, Lj0g3v0212289, Lj0g3v0212299, Lj0g3v0212499,
Lj0g3v0212609, Lj0g3v0214059, Lj0g3v0214609, Lj0g3v0214699, Lj0g3v0214899, Lj0g3v0215739, Lj0g3v0216419, Lj0g3v0216909, Lj0g3v0217169, Lj0g3v0217189, Lj0g3v0217299, Lj0g3v0217489, Lj0g3v0217509, Lj0g3v0217649, Lj0g3v0217689, Lj0g3v0218669, Lj0g3v0218679, Lj0g3v0219309, Lj0g3v0219939, Lj0g3v0220229, Lj0g3v0221129, Lj0g3v0221169, Lj0g3v0221979, Lj0g3v0221989, Lj0g3v0222669,
Lj0g3v0222679, Lj0g3v0222759, Lj0g3v0223069, Lj0g3v0223079, Lj0g3v0223919, Lj0g3v0224409, Lj0g3v0224649, Lj0g3v0224669, Lj0g3v0225319, Lj0g3v0225649, Lj0g3v0225769, Lj0g3v0225909, Lj0g3v0226279, Lj0g3v0226569, Lj0g3v0226649, Lj0g3v0226749, Lj0g3v0226759, Lj0g3v0227049, Lj0g3v0227079, Lj0g3v0227089, Lj0g3v0227099, Lj0g3v0227129, Lj0g3v0227629, Lj0g3v0227729, Lj0g3v0227969,
Lj0g3v0228309, Lj0g3v0228469, Lj0g3v0228559, Lj0g3v0228649, Lj0g3v0229089, Lj0g3v0229159, Lj0g3v0229169, Lj0g3v0229239, Lj0g3v0229289, Lj0g3v0229299, Lj0g3v0230059, Lj0g3v0230659, Lj0g3v0231159, Lj0g3v0231169, Lj0g3v0231209, Lj0g3v0231339, Lj0g3v0231349, Lj0g3v0231459, Lj0g3v0231749, Lj0g3v0234399, Lj0g3v0234949, Lj0g3v0235059, Lj0g3v0235079, Lj0g3v0235119, Lj0g3v0235149,
Lj0g3v0235199, Lj0g3v0235339, Lj0g3v0235489, Lj0g3v0235569, Lj0g3v0235919, Lj0g3v0236009, Lj0g3v0236489, Lj0g3v0236599, Lj0g3v0236719, Lj0g3v0236939, Lj0g3v0237069, Lj0g3v0237109, Lj0g3v0237169, Lj0g3v0237179, Lj0g3v0237719, Lj0g3v0238309, Lj0g3v0238339, Lj0g3v0238549, Lj0g3v0238839, Lj0g3v0239179, Lj0g3v0239889, Lj0g3v0239919, Lj0g3v0240209, Lj0g3v0240419, Lj0g3v0240509,
Lj0g3v0240869, Lj0g3v0241169, Lj0g3v0241189, Lj0g3v0241199, Lj0g3v0241229, Lj0g3v0241249, Lj0g3v0241269, Lj0g3v0241799, Lj0g3v0242539, Lj0g3v0242799, Lj0g3v0243029, Lj0g3v0243119, Lj0g3v0243389, Lj0g3v0244089, Lj0g3v0244489, Lj0g3v0244709, Lj0g3v0244949, Lj0g3v0245329, Lj0g3v0245389, Lj0g3v0245459, Lj0g3v0246299, Lj0g3v0247349, Lj0g3v0247899, Lj0g3v0248059, Lj0g3v0248349,
Lj0g3v0248539, Lj0g3v0248649, Lj0g3v0248999, Lj0g3v0249009, Lj0g3v0249229, Lj0g3v0249309, Lj0g3v0249369, Lj0g3v0250129, Lj0g3v0250139, Lj0g3v0250889, Lj0g3v0250949, Lj0g3v0251289, Lj0g3v0251409, Lj0g3v0252089, Lj0g3v0252319, Lj0g3v0252819, Lj0g3v0253809, Lj0g3v0254459, Lj0g3v0254879, Lj0g3v0254929, Lj0g3v0255199, Lj0g3v0255379, Lj0g3v0255849, Lj0g3v0256509, Lj0g3v0257099,
Lj0g3v0257319, Lj0g3v0257379, Lj0g3v0257479, Lj0g3v0258019, Lj0g3v0258049, Lj0g3v0258099, Lj0g3v0258449, Lj0g3v0258879, Lj0g3v0258929, Lj0g3v0259099, Lj0g3v0259359, Lj0g3v0260319, Lj0g3v0261329, Lj0g3v0261519, Lj0g3v0261649, Lj0g3v0261809, Lj0g3v0261819, Lj0g3v0262849, Lj0g3v0263039, Lj0g3v0263269, Lj0g3v0263389, Lj0g3v0263449, Lj0g3v0263589, Lj0g3v0263649, Lj0g3v0264349,
Lj0g3v0264459, Lj0g3v0265329, Lj0g3v0265929, Lj0g3v0266619, Lj0g3v0266649, Lj0g3v0266659, Lj0g3v0267089, Lj0g3v0267189, Lj0g3v0267249, Lj0g3v0267259, Lj0g3v0267279, Lj0g3v0268319, Lj0g3v0268409, Lj0g3v0268779, Lj0g3v0269089, Lj0g3v0269349, Lj0g3v0269879, Lj0g3v0270199, Lj0g3v0270319, Lj0g3v0270709, Lj0g3v0271509, Lj0g3v0271539, Lj0g3v0271559, Lj0g3v0271979, Lj0g3v0272039,
Lj0g3v0272639, Lj0g3v0272959, Lj0g3v0273499, Lj0g3v0274969, Lj0g3v0275079, Lj0g3v0275089, Lj0g3v0275159, Lj0g3v0275269, Lj0g3v0275649, Lj0g3v0275719, Lj0g3v0275729, Lj0g3v0276039, Lj0g3v0276809, Lj0g3v0277829, Lj0g3v0277919, Lj0g3v0277939, Lj0g3v0278109, Lj0g3v0278629, Lj0g3v0278659, Lj0g3v0278669, Lj0g3v0279309, Lj0g3v0279389, Lj0g3v0279469, Lj0g3v0279559, Lj0g3v0279609,
Lj0g3v0280249, Lj0g3v0280489, Lj0g3v0281119, Lj0g3v0281489, Lj0g3v0282079, Lj0g3v0282109, Lj0g3v0283149, Lj0g3v0283279, Lj0g3v0283689, Lj0g3v0284189, Lj0g3v0284199, Lj0g3v0284719, Lj0g3v0284789, Lj0g3v0285269, Lj0g3v0286479, Lj0g3v0286669, Lj0g3v0286689, Lj0g3v0287909, Lj0g3v0287939, Lj0g3v0288119, Lj0g3v0288129, Lj0g3v0288609, Lj1g3v0037720, Lj1g3v0037730, Lj1g3v0037740,
Lj1g3v0037780, Lj1g3v0037790, Lj1g3v0037800, Lj1g3v0047820, Lj1g3v0050940, Lj1g3v0050950, Lj1g3v0050960, Lj1g3v0052290, Lj1g3v0054690, Lj1g3v0084930, Lj1g3v0094970, Lj1g3v0095020, Lj1g3v0095050, Lj1g3v0095070, Lj1g3v0095090, Lj1g3v0095100, Lj1g3v0095150, Lj1g3v0112640, Lj1g3v0112910, Lj1g3v0112950, Lj1g3v0116480, Lj1g3v0116690, Lj1g3v0117770, Lj1g3v0128840, Lj1g3v0128890,
Lj1g3v0130050, Lj1g3v0244400, Lj1g3v0244500, Lj1g3v0244720, Lj1g3v0246780, Lj1g3v0246810, Lj1g3v0264370, Lj1g3v0268510, Lj1g3v0268540, Lj1g3v0268550, Lj1g3v0269000, Lj1g3v0270190, Lj1g3v0270200, Lj1g3v0270290, Lj1g3v0271570, Lj1g3v0317980, Lj1g3v0318040, Lj1g3v0318420, Lj1g3v0318710, Lj1g3v0318840, Lj1g3v0330940, Lj1g3v0352040, Lj1g3v0395750, Lj1g3v0410060, Lj1g3v0411390,
Lj1g3v0411400, Lj1g3v0411410, Lj1g3v0411430, Lj1g3v0411440, Lj1g3v0414820, Lj1g3v0415180, Lj1g3v0415320, Lj1g3v0415330, Lj1g3v0415780, Lj1g3v0416100, Lj1g3v0450140, Lj1g3v0465560, Lj1g3v0465590, Lj1g3v0465600, Lj1g3v0524400, Lj1g3v0525440, Lj1g3v0526490, Lj1g3v0526510, Lj1g3v0569170, Lj1g3v0579460, Lj1g3v0579490, Lj1g3v0579500, Lj1g3v0592070, Lj1g3v0592080, Lj1g3v0592090,
Lj1g3v0593130, Lj1g3v0593730, Lj1g3v0640810, Lj1g3v0651880, Lj1g3v0672150, Lj1g3v0672340, Lj1g3v0682820, Lj1g3v0682830, Lj1g3v0705320, Lj1g3v0725850, Lj1g3v0764280, Lj1g3v0786130, Lj1g3v0809820, Lj1g3v0811870, Lj1g3v0811900, Lj1g3v0814990, Lj1g3v0815000, Lj1g3v0841240, Lj1g3v0841440, Lj1g3v0841450, Lj1g3v0841460, Lj1g3v0874210, Lj1g3v0874370, Lj1g3v0874380, Lj1g3v0898900,
Lj1g3v0913250, Lj1g3v0935410, Lj1g3v0948640, Lj1g3v1008830, Lj1g3v1008890, Lj1g3v1008900, Lj1g3v1036320, Lj1g3v1039390, Lj1g3v1077850, Lj1g3v1079280, Lj1g3v1092570, Lj1g3v1092680, Lj1g3v1134010, Lj1g3v1147480, Lj1g3v1182020, Lj1g3v1182040, Lj1g3v1183560, Lj1g3v1183580, Lj1g3v1207800, Lj1g3v1222350, Lj1g3v1276990, Lj1g3v1288020, Lj1g3v1289040, Lj1g3v1289280, Lj1g3v1290440,
Lj1g3v1302680, Lj1g3v1316860, Lj1g3v1318150, Lj1g3v1356820, Lj1g3v1357890, Lj1g3v1357900, Lj1g3v1363380, Lj1g3v1364470, Lj1g3v1376650, Lj1g3v1380880, Lj1g3v1385150, Lj1g3v1385160, Lj1g3v1385190, Lj1g3v1385220, Lj1g3v1386870, Lj1g3v1386890, Lj1g3v1386900, Lj1g3v1387020.2, Lj1g3v1442460, Lj1g3v1480640, Lj1g3v1503600, Lj1g3v1525880, Lj1g3v1525940, Lj1g3v1526310, Lj1g3v1526320,
Lj1g3v1527340, Lj1g3v1527400, Lj1g3v1527470, Lj1g3v1558960, Lj1g3v1596880, Lj1g3v1637530, Lj1g3v1648850, Lj1g3v1651330, Lj1g3v1708950, Lj1g3v1720030, Lj1g3v1720120, Lj1g3v1731270, Lj1g3v1733440, Lj1g3v1785460, Lj1g3v1785470, Lj1g3v1785490, Lj1g3v1786160, Lj1g3v1787670, Lj1g3v1787740, Lj1g3v1787910, Lj1g3v1787940, Lj1g3v1787950, Lj1g3v1787990, Lj1g3v1788360, Lj1g3v1798520,
Lj1g3v1810150, Lj1g3v1842270, Lj1g3v1857400, Lj1g3v1914950, Lj1g3v1931360, Lj1g3v1991620, Lj1g3v2012970, Lj1g3v2035050, Lj1g3v2035070, Lj1g3v2035100, Lj1g3v2065450, Lj1g3v2068720, Lj1g3v2071040, Lj1g3v2093280, Lj1g3v2095570, Lj1g3v2096020, Lj1g3v2096030, Lj1g3v2096040, Lj1g3v2096200, Lj1g3v2110440, Lj1g3v2125940, Lj1g3v2126220, Lj1g3v2140790, Lj1g3v2141040, Lj1g3v2156570,
Lj1g3v2173060, Lj1g3v2195310, Lj1g3v2250560, Lj1g3v2251590, Lj1g3v2254720, Lj1g3v2264950, Lj1g3v2267200, Lj1g3v2267230, Lj1g3v2268330, Lj1g3v2292800, Lj1g3v2296400, Lj1g3v2372360, Lj1g3v2372400, Lj1g3v2373590, Lj1g3v2373600, Lj1g3v2419710, Lj1g3v2431860, Lj1g3v2447060, Lj1g3v2512630, Lj1g3v2534920, Lj1g3v2534940, Lj1g3v2536190, Lj1g3v2559440, Lj1g3v2559460, Lj1g3v2580740,
Lj1g3v2580760, Lj1g3v2580980, Lj1g3v2581020, Lj1g3v2582350, Lj1g3v2584520, Lj1g3v2597970, Lj1g3v2609230, Lj1g3v2610290, Lj1g3v2611490, Lj1g3v2611550, Lj1g3v2611620, Lj1g3v2623750, Lj1g3v2624820, Lj1g3v2626220, Lj1g3v2627460, Lj1g3v2627530, Lj1g3v2631950, Lj1g3v2634050, Lj1g3v2659310, Lj1g3v2682510, Lj1g3v2692700, Lj1g3v2724940, Lj1g3v2726040, Lj1g3v2776590, Lj1g3v2808020,
Lj1g3v2822810, Lj1g3v2822820, Lj1g3v2838070, Lj1g3v2838120, Lj1g3v2838140, Lj1g3v2839200, Lj1g3v2896040, Lj1g3v2898500, Lj1g3v2940660, Lj1g3v2941850, Lj1g3v2941870, Lj1g3v2941920, Lj1g3v2941930, Lj1g3v2953470, Lj1g3v2953550, Lj1g3v2983440, Lj1g3v2994510, Lj1g3v2994520, Lj1g3v3021090, Lj1g3v3021140, Lj1g3v3023540, Lj1g3v3023570, Lj1g3v3023880, Lj1g3v3024050, Lj1g3v3024060,
Lj1g3v3078350, Lj1g3v3078360, Lj1g3v3102650, Lj1g3v3116340, Lj1g3v3116550, Lj1g3v3137680, Lj1g3v3137700, Lj1g3v3172180, Lj1g3v3172190, Lj1g3v3182270, Lj1g3v3182370, Lj1g3v3206740, Lj1g3v3231370.3, Lj1g3v3232380, Lj1g3v3254660, Lj1g3v3316260, Lj1g3v3317330, Lj1g3v3328830, Lj1g3v3329280, Lj1g3v3329300, Lj1g3v3330310, Lj1g3v3330330, Lj1g3v3330340, Lj1g3v3330400, Lj1g3v3358730,
Lj1g3v3358840, Lj1g3v3369930, Lj1g3v3381410, Lj1g3v3381420, Lj1g3v3390100, Lj1g3v3390130, Lj1g3v3404510, Lj1g3v3417770, Lj1g3v3428790, Lj1g3v3458580, Lj1g3v3458590, Lj1g3v3458600, Lj1g3v3462900, Lj1g3v3464960, Lj1g3v3542660, Lj1g3v3580340, Lj1g3v3591750, Lj1g3v3608320, Lj1g3v3608460, Lj1g3v3631770, Lj1g3v3646450, Lj1g3v3690010, Lj1g3v3704970, Lj1g3v3704980, Lj1g3v3704990,
Lj1g3v3705000, Lj1g3v3705020, Lj1g3v3750620, Lj1g3v3753770, Lj1g3v3768350, Lj1g3v3833570, Lj1g3v3834220, Lj1g3v3834230, Lj1g3v3835750, Lj1g3v3835760, Lj1g3v3835810, Lj1g3v3835820, Lj1g3v3835830, Lj1g3v3846990, Lj1g3v3847170, Lj1g3v3847180, Lj1g3v3847320, Lj1g3v3891820, Lj1g3v3892270, Lj1g3v3892280, Lj1g3v3892370, Lj1g3v3902490, Lj1g3v3902690, Lj1g3v3902870, Lj1g3v3904380,
Lj1g3v3904430, Lj1g3v3907770, Lj1g3v3918010, Lj1g3v3932480, Lj1g3v3944830, Lj1g3v3944870, Lj1g3v3964540, Lj1g3v3975640, Lj1g3v3975650, Lj1g3v3975670, Lj1g3v3975990, Lj1g3v3976130, Lj1g3v3977140, Lj1g3v4012900, Lj1g3v4012930, Lj1g3v4014000, Lj1g3v4024040, Lj1g3v4069370, Lj1g3v4079400, Lj1g3v4079420, Lj1g3v4093300, Lj1g3v4139420, Lj1g3v4139610, Lj1g3v4154920, Lj1g3v4154930,
Lj1g3v4156000, Lj1g3v4156070, Lj1g3v4181240, Lj1g3v4205490, Lj1g3v4225560, Lj1g3v4226790, Lj1g3v4226840, Lj1g3v4237990, Lj1g3v4276570, Lj1g3v4287650, Lj1g3v4288760, Lj1g3v4288930, Lj1g3v4317600, Lj1g3v4404340, Lj1g3v4419680, Lj1g3v4419690, Lj1g3v4419780, Lj1g3v4433200, Lj1g3v4434350, Lj1g3v4435420, Lj1g3v4435500, Lj1g3v4435510, Lj1g3v4446730, Lj1g3v4446740, Lj1g3v4447090,
Lj1g3v4449200, Lj1g3v4450290, Lj1g3v4450420, Lj1g3v4483390, Lj1g3v4483760, Lj1g3v4483910, Lj1g3v4484120, Lj1g3v4484130, Lj1g3v4485300, Lj1g3v4485320, Lj1g3v4515510, Lj1g3v4528390, Lj1g3v4528400, Lj1g3v4528460, Lj1g3v4528490, Lj1g3v4554620, Lj1g3v4565030, Lj1g3v4565040, Lj1g3v4565050, Lj1g3v4565060, Lj1g3v4565080, Lj1g3v4578440, Lj1g3v4578470, Lj1g3v4578880, Lj1g3v4579080
